A KEGG organism pathway
Organism: Nocardiopsis dassonvillei (Prokaryotes > Bacteria > Actinomycetota > Nocardiopsis)
Derived from the reference map by orthology, which does not show that the pathway is active here.

## Genes
Ndas_0578: Beta-N-acetylhexosaminidase [K12373; EC 3.2.1.52]
Ndas_2363: Beta-N-acetylhexosaminidase [K12373; EC 3.2.1.52]
Ndas_4827: Beta-mannosidase [K01192; EC 3.2.1.25]

Name of this pathway: Lysosome - Nocardiopsis dassonvillei
KEGG pathway nda04142
Class: Cellular Processes > Transport and catabolism
